One subsystem of EMBL GEMs Tuberibacillus calidus DSM 17572, a genome-scale metabolic model of Tuberibacillus calidus DSM 17572: 3 reactions and 4 genes.
The model file names no subsystems; reactions are grouped by the subsystem or pathway that their identifiers have in BiGG, VMH, KEGG or MetaCyc, so a group may be only a fragment of its pathway.

1. D Fructose 1 phosphate D glyceraldehyde 3 phosphate lyase, EC 4.1.2.13
   D-Fructose 1-phosphate <=> Dihydroxyacetone phosphate + D-Glyceraldehyde  (cytosol)
   Genes: WP_027723989.1

2. Mannose 1 phosphate guanylyltransferase, EC 2.7.7.13
   GTP + H+ + D-Mannose 1-phosphate => GDP-D-mannose + Diphosphate  (cytosol)

3. D sorbitol dehydrogenase  D fructose producing, EC 1.1.1.15
   NAD+ + D-Sorbitol => D-Fructose + H+ + NADH  (cytosol)
   Genes: WP_027725494.1 or WP_027725495.1 or WP_027725532.1

Subsystem: Fructose and mannose metabolism